Betaine Metabolism (SMP0087182, PW088201)

Organism: Bos taurus
Category: Metabolite Pathway / Metabolic
Propagated by homology from SMP0000123

Summary:
Betaine (or trimethylglycine) is similar to choline (trimethylaminoethanol) but differs in choline's terminal carboxylic acid group trimethylglycine is reduced to a hydroxyl group. Betaine is obtained from diet as betaine or compounds containing choline in foods such as whole grains, beets and spinach. Betaine can also be synthesized from choline in the liver and kidney. First, choline is oxidized to betaine aldehyde by mitochondrial choline oxidase (choline dehydrogenase). Then, betaine aldehyde dehydrogenase oxidizes betaine aldehyde to betaine in the mitochondria or cytoplasm. In the liver, betaine functions as a methyl donor similar to choline, folic acid, S-adenosyl methionine and vitamin B12. Methyl donors are important for liver function, cellular replication and detoxification reactions. Betaine is also involved in the production of carnitine to protect from kidney damage and functions as an osmoprotectant in the inner medulla.

Proteins:
Adenosylhomocysteinase (AHCY, A5D9B8); Methionine adenosyltransferase 2 subunit beta (MAT2B, Q29RI9); S-adenosylmethionine synthase isoform type-1 (MAT1A, Q2KJC6); Alpha-aminoadipic semialdehyde dehydrogenase (ALDH7A1, Q2KJC9); Methionine synthase (MTR, Q4JIJ3); Betaine--homocysteine S-methyltransferase 1 (BHMT, Q2KIL0); Choline dehydrogenase (CHDH, E1BES2); Phosphatidylethanolamine N-methyltransferase (PEMT, Q7YRH6)

Metabolites:
5-Methyltetrahydrofolic acid; Acceptor; Adenosine; Adenosine triphosphate; Choline; Dimethylglycine; Homocysteine; L-Methionine; NAD; NADH; Phosphate; Phosphatidyl-N-methylethanolamine; Phosphatidyl-ethanolamide; Pyrophosphate; Reduced acceptor; S-Adenosylhomocysteine; S-Adenosylmethionine; Tetrahydrofolic acid; Water; Betaine; Betaine aldehyde

Steps:
1. Transport: Choline [Extracellular Space] => Choline [Mitochondrion]
2. Choline + Acceptor => Reduced acceptor + Betaine aldehyde; catalyst: Choline dehydrogenase (CHDH); EC 1.1.99.1; in Cytosol
3. NAD + Water + Betaine aldehyde => NADH + Betaine; catalyst: Alpha-aminoadipic semialdehyde dehydrogenase (ALDH7A1); in Mitochondrion
4. Transport: Betaine [Extracellular Space] => Betaine [Mitochondrion]
5. Phosphatidyl-ethanolamide + S-Adenosylmethionine => S-Adenosylhomocysteine + Phosphatidyl-N-methylethanolamine; catalyst: Phosphatidylethanolamine N-methyltransferase (PEMT); in Cytosol
6. S-Adenosylhomocysteine + Water => Adenosine + Homocysteine; catalyst: Adenosylhomocysteinase (AHCY); EC 3.3.1.1; in Cytosol
7. Homocysteine + 5-Methyltetrahydrofolic acid => L-Methionine + Tetrahydrofolic acid; catalyst: Methionine synthase (MTR); EC 2.1.1.13; in Cytoplasm
8. L-Methionine + Water + Adenosine triphosphate => S-Adenosylmethionine + Phosphate + Pyrophosphate; catalyst: S-adenosylmethionine synthase (MAT2B, MAT1A); EC 2.5.1.6; in Cytoplasm
9. Homocysteine + Betaine => L-Methionine + Dimethylglycine; catalyst: Betaine--homocysteine S-methyltransferase 1 (BHMT); EC 2.1.1.5; in Cytoplasm

Linked pathways:
One Carbon Pool by Folate via 5-Methyltetrahydrofolic acid, Tetrahydrofolic acid

References:
PMID 16305752, PMID 19393038